RNA processing > messenger ribonucleoparticle (mRNP) export > TREX/THO mRNP trafficking complex > THO subcomplex > component THOC1/HPR1
Elaeis guineensis, MapMan bin assignment (PLAZA 5.0)

Identifier: 16.10.1.1.1
Parent bin: RNA processing > messenger ribonucleoparticle (mRNP) export > TREX/THO mRNP trafficking complex > THO subcomplex

Genes assigned to this bin (1):
- p5.00_sc00088_p0016
